MapMan bin: RNA processing > RNA modification > tRNA maturation > tRNA methylation > TRM8-TRM82 tRNA guanine-methyltransferase complex
Species: Cucumis sativus
Database: MapMan bin assignment (MapMan store resource 536)
Identifier: 16.2.4.12.3
Parent bin: RNA processing > RNA modification > tRNA maturation > tRNA methylation
Child terms with annotated genes: RNA processing > RNA modification > tRNA maturation > tRNA methylation > TRM8-TRM82 tRNA guanine-methyltransferase complex > component TRM8 (1); RNA processing > RNA modification > tRNA maturation > tRNA methylation > TRM8-TRM82 tRNA guanine-methyltransferase complex > component TRM82 (1)

RNA processing > RNA modification > tRNA maturation > tRNA methylation > TRM8-TRM82 tRNA guanine-methyltransferase complex > component TRM8 (1):
- csav3_2g031130

RNA processing > RNA modification > tRNA maturation > tRNA methylation > TRM8-TRM82 tRNA guanine-methyltransferase complex > component TRM82 (1):
- csav3_7g027950
